Adrenergic signaling in cardiomyocytes - Leptosomus discolor (cuckoo roller)
KEGG pathway ldi04261
Organism: Leptosomus discolor (cuckoo roller) (Eukaryotes > Animals > Birds > other Telluraves)
The steps and any description are KEGG's general ones. This genome's genes are matched to them by orthology.
Class: Organismal Systems > Circulatory system

Cardiac myocytes express at least six subtypes of adrenergic receptor (AR) which include three subtypes of beta-AR (beta-1, beta-2, beta-3) and three subtypes of the alpha-1-AR (alpha-1A, alpha-1B, and alpha-1C). In the human heart the beta-1-AR is the pre- dominate receptor. Acute sympathetic stimulation of cardiac beta-1-ARs induces positive inotropic and chronotropic effects, the most effective mechanism to acutely increase output of the heart, by coupling to Gs, formation of cAMP by adenylyl cyclase (AC), and PKA- dependent phosphorylation of various target proteins (e.g., ryanodine receptor [RyR]; phospholamban [PLB], troponin I [TnI], and the L-type Ca2+ channel [LTCC]). Chronic beta-1-AR stimulation is detrimental and induces cardiomyocyte hypertrophy and apoptosis. beta-2-AR coupled to Gs exerts a proapoptotic action as well as beta-1-AR, while beta-2-AR coupled to Gi exerts an antiapoptotic action.

## Interactions and regulation (reference wiring, genes placed by orthology)
* Key: -> activation, -| inhibition, => induced expression, =| repressed expression, --- binding, -+- dissociation, ..> indirect effect, -/- lost interaction, ... state change.
* L-Noradrenaline -> ADRB1; ADRB2
* ADRB1 -> GNAS
* GNAS -> ADCY1 group (ADCY1, ADCY5, ADCY7, ADCY8, ADCY9)
* ADCY1 group -> RAPGEF4
* RAPGEF4 -> MAPK11 group (MAPK11, MAPK13, MAPK14, MAPK12)
* ADRB2 -> GNAS; GNAI3/GNAI1/GNAI2
* GNAI3/GNAI1/GNAI2 -> MAPK1; PIK3CG/PIK3R6/PIK3R5
* PIK3CG/PIK3R6/PIK3R5 -> AKT3/AKT1
* L-Adrenaline -> ADRB1; ADRB2
* Isoproterenol -> ADRB1; ADRB2
* KCNK2 --- POPDC1/POPDC2/POPDC3
* 3',5'-Cyclic AMP -> PRKACB; POPDC1/POPDC2/POPDC3
* PRKACB -> ATP1A1 group (ATP1A1, ATP1B3, ATP1B1, ATP1B4); SLC9A1; KCNQ1/KCNE1/104347009 [KCNQ1]; ATP2B1/ATP2B4; SLC8A1/104345576 [SLC8A]; SCN5A/SCN4B; CACNA1C group (CACNA1C, CACNA1D, CACNA1S, CACNB2, CACNB4, CACNA2D2, CACNG1, CACNG2, CACNG3, CACNG4, CACNG5); RYR2; PLN; CREB1 group (CREB1, ATF2, ATF4, CREB3L2, CREB3L3, CREB3L1, CREB5, 104348199 [CREB3]) (phosphorylation)
* PLN --- ATP2A3/ATP2A2
* PPP2CB group (PPP2CB, PPP2CA, PPP2R2D, PPP2R2A, PPP2R2B, PPP2R3C, PPP2R3B, PPP2R3A, PPP2R5C, PPP2R5D, PPP2R5E, PPP2R5A) -| CACNA1C group; RYR2 (dephosphorylation)
* Calcium cation -> CALM1 group (CALM1, CALM2, CALML4, 104343512 [CALM]); RYR2
* CALM1 group -> CAMK2D/CAMK2G/CAMK2A
* CAMK2D/CAMK2G/CAMK2A -> SCN5A/SCN4B; CACNA1C group; RYR2 (phosphorylation)
* PPP1CB/PPP1CC -| CACNA1C group; RYR2 (dephosphorylation)
* Calcium cation --- TNNC1
* TNNC1 --- TNNT2
* TNNT2 -+- ACTC1/104350763 [ACTC1]
* ACTC1/104350763 [ACTC1] --- MYL2/MYL3/MYL4
* PPP1CB/PPP1CC -> PLN (dephosphorylation)
* CREM -| BCL2; CREB1 group
* L-Noradrenaline -> ADRA1A/ADRA1B/ADRA1D
* ADRA1A/ADRA1B/ADRA1D -> 104351546 [GNAQ]
* 104351546 [GNAQ] -> PLCB2/PLCB1/PLCB4
* PLCB2/PLCB1/PLCB4 -> Diacylglycerol; D-myo-Inositol 1,4,5-trisphosphate
* Diacylglycerol -> PRKCA
* PRKCA -> MAPK1
* MAPK1 -> RPS6KA5
* RPS6KA5 -> CREB1 group (phosphorylation)
* L-Adrenaline -> ADRA1A/ADRA1B/ADRA1D
* AGT -> AGTR1/AGTR2
* AGTR1/AGTR2 -> 104351546 [GNAQ]
* TPM1 group (TPM1, TPM2, TPM3, TPM4) --- ACTC1/104350763 [ACTC1]
* Calcium cation -> PRKCA

## Genes
* ADRB1 (104354936): LOW QUALITY PROTEIN: beta-1 adrenergic receptor [K04141]
* ADRB2 (104354357): beta-2 adrenergic receptor [K04142]
* GNAS (104346554): guanine nucleotide-binding protein G(s) subunit alpha [K04632]
* ADCY1 (104346969): adenylate cyclase type 1 [K08041; EC 4.6.1.1]
* ADCY5 (104350485): adenylate cyclase type 5 [K08045; EC 4.6.1.1]
* ADCY7 (104345595): adenylate cyclase type 7 [K08047; EC 4.6.1.1]
* ADCY8 (104348640): adenylate cyclase type 8 [K08048; EC 4.6.1.1]
* ADCY9 (104344596): adenylate cyclase type 9 [K08049; EC 4.6.1.1]
* POPDC1 (104342411): blood vessel epicardial substance [K21108]
* POPDC2 (104346319): popeye domain-containing protein 2 isoform X1 [K26206]
* POPDC3 (104341244): popeye domain-containing protein 3 [K26207]
* KCNK2 (104348802): potassium channel subfamily K member 2 [K04913]
* PRKACB (104345924): cAMP-dependent protein kinase catalytic subunit beta isoform X1 [K04345; EC 2.7.11.11]
* ATP1A1 (104345447): sodium/potassium-transporting ATPase subunit alpha-1 [K01539; EC 7.2.2.13]
* ATP1B3 (104347919): sodium/potassium-transporting ATPase subunit beta-3 [K01540]
* ATP1B1 (104354371): sodium/potassium-transporting ATPase subunit beta-1 [K01540]
* ATP1B4 (104345045): LOW QUALITY PROTEIN: protein ATP1B4-like [K01540]
* SLC9A1 (104353085): sodium/hydrogen exchanger 1 [K05742]
* 104347009: potassium voltage-gated channel subfamily KQT member 1 [K04926]
* KCNQ1 (104343005): LOW QUALITY PROTEIN: potassium voltage-gated channel subfamily KQT member 1-like [K04926]
* KCNE1 (104348318): potassium voltage-gated channel subfamily E member 1 [K04894]
* ATP2B1 (104351186): plasma membrane calcium-transporting ATPase 1 isoform X1 [K05850; EC 7.2.2.10]
* ATP2B4 (104342908): plasma membrane calcium-transporting ATPase 1-like [K05850; EC 7.2.2.10]
* SLC8A1 (104350198): LOW QUALITY PROTEIN: sodium/calcium exchanger 1-like [K05849]
* 104345576: sodium/calcium exchanger 3 [K05849]
* SCN5A (104347199): sodium channel protein type 5 subunit alpha-like [K04838]
* SCN4B (104348576): sodium channel subunit beta-4 [K04848]
* CACNA1C (104353406): voltage-dependent L-type calcium channel subunit alpha-1C [K04850]
* CACNA1D (104342482): LOW QUALITY PROTEIN: voltage-dependent L-type calcium channel subunit alpha-1D [K04851]
* CACNA1S (104344820): voltage-dependent L-type calcium channel subunit alpha-1S [K04857]
* CACNB2 (104352136): voltage-dependent L-type calcium channel subunit beta-2 [K04863]
* CACNB4 (104352235): LOW QUALITY PROTEIN: voltage-dependent L-type calcium channel subunit beta-4-like [K04865]
* CACNA2D2 (104342569): voltage-dependent calcium channel subunit alpha-2/delta-2-like [K04859]
* CACNG1 (104347642): voltage-dependent calcium channel gamma-1 subunit [K04866]
* CACNG2 (104354823): voltage-dependent calcium channel gamma-2 subunit [K04867]
* CACNG3 (104353149): voltage-dependent calcium channel gamma-3 subunit [K04868]
* CACNG4 (104347644): voltage-dependent calcium channel gamma-4 subunit [K04869]
* CACNG5 (104347042): voltage-dependent calcium channel gamma-5 subunit [K04870]
* CALM1 (104350849): LOW QUALITY PROTEIN: calmodulin-A-like [K02183]
* CALM2 (104347808): calmodulin-A [K02183]
* 104343512: calmodulin, striated muscle [K02183]
* CALML4 (104349915): calmodulin-like protein 4 [K02183]
* CAMK2D (104345854): calcium/calmodulin-dependent protein kinase type II subunit delta [K04515; EC 2.7.11.17]
* CAMK2G (104353152): calcium/calmodulin-dependent protein kinase type II subunit gamma-like [K04515; EC 2.7.11.17]
* CAMK2A (104344618): calcium/calmodulin-dependent protein kinase type II subunit alpha [K04515; EC 2.7.11.17]
* RYR2 (104354889): ryanodine receptor 2 [K04962]
* PPP2CB (104341548): serine/threonine-protein phosphatase 2A catalytic subunit beta isoform [K04382; EC 3.1.3.16]
* PPP2CA (104344280): serine/threonine-protein phosphatase 2A catalytic subunit alpha isoform [K04382; EC 3.1.3.16]
* PPP2R2D (104351244): serine/threonine-protein phosphatase 2A 55 kDa regulatory subunit B delta isoform-like [K04354]
* PPP2R2A (104342800): LOW QUALITY PROTEIN: protein phosphatase 2, regulatory subunit B, gamma [K04354]
* PPP2R2B (104345001): serine/threonine-protein phosphatase 2A 55 kDa regulatory subunit B beta isoform-like [K04354]
* PPP2R3C (104353750): serine/threonine-protein phosphatase 2A regulatory subunit B'' subunit gamma [K11583]
* PPP2R3B (104344424): serine/threonine-protein phosphatase 2A regulatory subunit B'' subunit beta [K11583]
* PPP2R3A (104350037): serine/threonine-protein phosphatase 2A regulatory subunit B'' subunit alpha isoform X1 [K11583]
* PPP2R5C (104340617): serine/threonine-protein phosphatase 2A 56 kDa regulatory subunit gamma isoform [K11584]
* PPP2R5D (104351884): serine/threonine-protein phosphatase 2A 56 kDa regulatory subunit delta isoform [K11584]
* PPP2R5E (104347977): serine/threonine-protein phosphatase 2A 56 kDa regulatory subunit epsilon isoform [K11584]
* PPP2R5A (104343413): serine/threonine-protein phosphatase 2A 56 kDa regulatory subunit alpha isoform [K11584]
* PPP1CB (104351175): serine/threonine-protein phosphatase PP1-beta catalytic subunit [K06269; EC 3.1.3.16]
* PPP1CC (104340958): serine/threonine-protein phosphatase PP1-gamma catalytic subunit [K06269; EC 3.1.3.16]
* TNNC1 (104341846): troponin C, slow skeletal and cardiac muscles isoform X1 [K05865]
* TNNT2 (104341994): troponin T, cardiac muscle isoform X1 [K12045]
* TPM1 (104341666): tropomyosin alpha-3 chain [K10373]
* TPM2 (104346131): tropomyosin alpha-3 chain-like [K09290]
* TPM3 (104353173): tropomyosin alpha-3 chain isoform X1 [K09290]
* TPM4 (104342347): tropomyosin alpha-4 chain [K10375]
* ACTC1 (104353957): actin, alpha cardiac muscle 1 isoform X1 [K12314]
* 104350763: actin, alpha skeletal muscle B-like isoform X1 [K12314]
* MYL2 (104346517): myosin regulatory light chain 2, ventricular/cardiac muscle isoform [K10351]
* MYL3 (104352198): myosin light chain 3 [K12749]
* MYL4 (104348945): myosin light chain 4 [K12750]
* PLN (104342132): cardiac phospholamban [K05852]
* ATP2A3 (104346595): sarcoplasmic/endoplasmic reticulum calcium ATPase 3 [K05853; EC 7.2.2.10]
* ATP2A2 (104345128): sarcoplasmic/endoplasmic reticulum calcium ATPase 2 isoform X1 [K05853; EC 7.2.2.10]
* AGT (104342319): angiotensinogen [K09821]
* AGTR1 (104352695): type-1 angiotensin II receptor [K04166]
* AGTR2 (104350801): type-2 angiotensin II receptor [K04167]
* ADRA1A (104353224): alpha-1A adrenergic receptor [K04135]
* ADRA1B (104344749): alpha-1B adrenergic receptor [K04136]
* ADRA1D (104342046): alpha-1D adrenergic receptor-like [K04137]
* 104351546: guanine nucleotide-binding protein G(q) subunit alpha-like [K04634]
* PLCB2 (104351797): 1-phosphatidylinositol 4,5-bisphosphate phosphodiesterase beta-2 [K05858; EC 3.1.4.11]
* PLCB1 (104352419): 1-phosphatidylinositol 4,5-bisphosphate phosphodiesterase beta-1 [K05858; EC 3.1.4.11]
* PLCB4 (104343118): 1-phosphatidylinositol 4,5-bisphosphate phosphodiesterase beta-4 isoform X1 [K05858; EC 3.1.4.11]
* PRKCA (104346869): protein kinase C alpha type [K02677; EC 2.7.11.13]
* MAPK1 (104343823): LOW QUALITY PROTEIN: mitogen-activated protein kinase 1-like [K04371; EC 2.7.11.24]
* RPS6KA5 (104340798): ribosomal protein S6 kinase alpha-5 [K04445; EC 2.7.11.1]
* CREB1 (104344334): cyclic AMP-responsive element-binding protein 1 isoform X1 [K05870]
* ATF2 (104348460): cyclic AMP-dependent transcription factor ATF-2 isoform X1 [K04450]
* ATF4 (104352989): cyclic AMP-dependent transcription factor ATF-4 [K04374]
* CREB3L2 (104347701): cyclic AMP-responsive element-binding protein 3-like protein 2 [K09048]
* 104348199: cyclic AMP-responsive element-binding protein 3-like [K09048]
* CREB3L3 (104341180): cyclic AMP-responsive element-binding protein 3-like protein 3 [K09048]
* CREB3L1 (104344314): cyclic AMP-responsive element-binding protein 3-like protein 1 [K09048]
* CREB5 (104348309): cyclic AMP-responsive element-binding protein 5 [K09047]
* CREM (104344736): cAMP-responsive element modulator isoform X1 [K09052]
* BCL2 (104348269): apoptosis regulator Bcl-2 [K02161]
* RAPGEF4 (104343627): rap guanine nucleotide exchange factor 4 isoform X1 [K04351]
* MAPK11 (104350868): mitogen-activated protein kinase 11-like [K04441; EC 2.7.11.24]
* MAPK13 (104343723): mitogen-activated protein kinase 13 [K04441; EC 2.7.11.24]
* MAPK14 (104343731): mitogen-activated protein kinase 14 [K04441; EC 2.7.11.24]
* MAPK12 (104345286): mitogen-activated protein kinase 12 [K04441; EC 2.7.11.24]
* GNAI3 (104352728): guanine nucleotide-binding protein G(k) subunit alpha-like [K04630]
* GNAI1 (104347969): guanine nucleotide-binding protein G(i) subunit alpha-1 [K04630]
* GNAI2 (104343495): guanine nucleotide-binding protein G(i) subunit alpha-2 [K04630]
* PIK3CG (104339706): phosphatidylinositol 4,5-bisphosphate 3-kinase catalytic subunit gamma isoform [K21289; EC 2.7.1.153]
* PIK3R6 (104350165): phosphoinositide 3-kinase regulatory subunit 6 [K21290]
* PIK3R5 (104350166): LOW QUALITY PROTEIN: phosphoinositide 3-kinase regulatory subunit 5 [K21290]
* AKT3 (104347389): RAC-gamma serine/threonine-protein kinase [K04456; EC 2.7.11.1]
* AKT1 (104354127): RAC-alpha serine/threonine-protein kinase [K04456; EC 2.7.11.1]
